L-cysteine biosynthesis in Paramaledivibacter caminithermalis DSM 15212

Class: Amino-acid biosynthesis. Proteins placed by automatic annotation (unreviewed entries).

Sub-pathway: L-cysteine from L-serine
Step 1 of 2: serine O-acetyltransferase (EC 2.3.1.30). Genes: SAMN02745912_03721 (A0A1M6TL86)
  L-serine + acetyl-CoA = O-acetyl-L-serine + CoA [RHEA:24560]
Step 2 of 2: cysteine synthase (EC 2.5.1.47). Genes: SAMN02745912_02116 (A0A1M6PDH6)
  O-acetyl-L-serine + hydrogen sulfide = L-cysteine + acetate [RHEA:14829]
